Organism: Physcomitrium patens
Source: MapMan bin assignment (MapMan store resource 542)

Genes assigned to this bin (4):
pp3c15_9680v3.1 pp3c2_28450v3.1 pp3c25_5550v3.1 pp3c16_8650v3.1

MapMan bin: RNA processing > pre-RNA splicing > U2-type-intron-specific major spliceosome > U1 small nuclear ribonucleoprotein particle (snRNP) > accessory protein activities > pre-mRNA-processing protein (LUC7)
Identifier: 16.1.1.1.5.2
Parent bin: RNA processing > pre-RNA splicing > U2-type-intron-specific major spliceosome > U1 small nuclear ribonucleoprotein particle (snRNP) > accessory protein activities
